One subsystem of EMBL GEMs Gemmobacter aquatilis DSM 3857, a genome-scale metabolic model of Gemmobacter aquatilis DSM 3857: 5 reactions and 3 genes.
The model file names no subsystems; reactions are grouped by the subsystem or pathway that their identifiers have in BiGG, VMH, KEGG or MetaCyc, so a group may be only a fragment of its pathway.

- ATP + Deamino-NAD+ + L-Glutamine + H2O -> AMP + L-Glutamate + H+ + NAD+ + Diphosphate in the cytosol. Nicotinate-mononucleotide adenylyltransferase (EC 6.3.5.1), encoded by WP_091301926.1.
- H2O + NMN -> Phosphate + N Ribosylnicotinamide C11H15N2O5 in the cytosol. Nicotinamide ribonucleotide phosphohydrolase (EC 3.1.3.5), encoded by WP_091302759.1.
- Phosphate + N Ribosylnicotinamide C11H15N2O5 <-> H+ + Nicotinamide + Alpha-D-Ribose 1-phosphate in the cytosol. Purine nucleoside phosphorylase (EC 2.4.2.1), encoded by WP_091302729.1.
- ATP + Nicotinate D-ribonucleoside -> ADP + H+ + Nicotinate D-ribonucleotide in the cytosol. Nicotinate D-ribonucleotide synthase (ATP) (EC 2.7.1.173), encoded by WP_091302759.1.
- H2O + Nicotinate D-ribonucleotide -> Phosphate + Nicotinate D-ribonucleoside in the cytosol. 5'-nucleotidase (EC 3.1.3.5), no gene assigned.

Genes: WP_091301926.1, WP_091302759.1, WP_091302729.1

Subsystem: NAD Metabolism